Organism: Mus musculus
Source: Rat Genome Database disease ontology annotations
Evidence codes: ISO sequence orthology

Genes annotated directly (1):
- Antxr1 (anthrax toxin receptor 1): ISO from CTD; ISO from ClinVar PMID:23602711; ISO PMID:23602711 | susceptibility, ISO from OMIM

Disease: GAPO syndrome
A syndrome characterized by growth retardation, alopecia, pseudoanodontia and ocular manifestations that has material basis in homozygous or compound heterozygous mutation in the ANTXR1 gene on chromosome 2p13.3.
Identifier: DOID:0112249
Synonyms: GAPOS; growth delay-alopecia-pseudoanodontia-optic atrophy syndrome; Growth Retardation, Alopecia, Pseudoanodontia and Optic Atrophy; Odontotrichomelic Syndrome; tetramelic deficiencies, ectodermal dysplasia, deformed ears, and other abnormalities
Parent terms: is a autosomal recessive disease; is a anodontia; is a syndrome; is a Hereditary Optic Atrophies; is a Growth Disorders; is a alopecia
